A KEGG organism pathway
Organism: Buchananella felis (Prokaryotes > Bacteria > Actinomycetota > Buchananella)
The steps and any description are KEGG's general ones. This genome's genes are matched to them by orthology.
Only part of this genome's gene assignments is listed here.

Reaction sequence 1 (genes listed for only part of it):
1) alpha-D-Glucose => alpha-D-Glucose 6-phosphate. Polyphosphate + alpha-D-Glucose <=> Polyphosphate + alpha-D-Glucose 6-phosphate (R02189, EC 2.7.1.63). Catalysed by polyphosphate glucokinase: ppgK (ABYF36_00450).
2) alpha-D-Glucose 6-phosphate <=> D-Glucose 1-phosphate. D-Glucose 1-phosphate <=> alpha-D-Glucose 6-phosphate (R00959, EC 5.4.2.2). Catalysed by phosphoglucomutase: pgm (ABYF36_04850).
3) D-Glucose 1-phosphate <=> UDP-glucose. Reaction R00289.

Reaction sequence 2:
1) UDP-glucose <=> UDP-alpha-D-galactose (R00291, EC 5.1.3.2). Catalysed by UDP-glucose 4-epimerase: galE (ABYF36_02255).
2) UDP-alpha-D-galactose <=> UDP-alpha-D-galactofuranose (R00505, EC 5.4.99.9). Catalysed by UDP-galactopyranose mutase: glf (ABYF36_02170).

Reaction sequence 3 (genes listed for only part of it):
1) D-Fructose 6-phosphate <=> D-Mannose 6-phosphate. D-Mannose 6-phosphate <=> D-Fructose 6-phosphate (R00772, EC 5.3.1.8). Catalysed by mannose-6-phosphate isomerase: manA (ABYF36_03910).
2) D-Mannose 6-phosphate <=> D-Mannose 1-phosphate (R01818, EC 5.4.2.8). Catalysed by phosphomannomutase: ABYF36_06510.
3) D-Mannose 1-phosphate <=> GDP-mannose. Reaction R00885.

Further reactions:
D-Glucosamine 6-phosphate <=> alpha-D-Glucosamine 1-phosphate. alpha-D-Glucosamine 1-phosphate <=> D-Glucosamine 6-phosphate (R02060, EC 5.4.2.10). Catalysed by phosphoglucosamine mutase: glmM (ABYF36_06025).
UDP-N-acetyl-alpha-D-glucosamine => UDP-N-acetyl-3-(1-carboxyvinyl)-D-glucosamine. Phosphoenolpyruvate + UDP-N-acetyl-alpha-D-glucosamine <=> UDP-N-acetyl-3-(1-carboxyvinyl)-D-glucosamine + Orthophosphate (R00660, EC 2.5.1.7). Catalysed by UDP-N-acetylglucosamine 1-carboxyvinyltransferase: murA (ABYF36_07110).
alpha-D-Galactose 1-phosphate <=> UDP-alpha-D-galactose. UDP-glucose + alpha-D-Galactose 1-phosphate <=> D-Glucose 1-phosphate + UDP-alpha-D-galactose (R00955, EC 2.7.7.12). Catalysed by UDPglucose--hexose-1-phosphate uridylyltransferase: galT (ABYF36_06455).
UDP-N-acetyl-alpha-D-glucosamine <=> UDP-N-acetyl-D-mannosamine (R00420, EC 5.1.3.14). Catalysed by UDP-N-acetylglucosamine 2-epimerase (non-hydrolysing): wecB (ABYF36_02200), wecB (ABYF36_05335).
D-Glucose 1-phosphate <=> ADP-glucose. ATP + D-Glucose 1-phosphate <=> Diphosphate + ADP-glucose (R00948, EC 2.7.7.27). Catalysed by glucose-1-phosphate adenylyltransferase: glgC (ABYF36_00180).
UDP-L-arabinose <=> UDP-L-arabinofuranose (R09009, EC 5.4.99.9). Catalysed by UDP-galactopyranose mutase: glf.

This pathway is Amino sugar and nucleotide sugar metabolism - Buchananella felis.
KEGG pathway bfy00520
Class: Metabolism > Glycan biosynthesis and metabolism

Modules complete in this genome:
UDP-Glc biosynthesis, Glc => UDP-Glc (M00549)
UDP-Gal biosynthesis, Gal => UDP-Gal (M00554)
UDP-Galf biosynthesis, UDP-Glc => UDP-Galf (M01004)
GDP-Man biosynthesis, Fru-6P => GDP-Man (M01000)
